Organism: Cardamine hirsuta
Source: MapMan bin assignment (PLAZA 5.0)

Genes assigned to this bin (3):
- CARHR018630
- CARHR058850
- CARHR066760

MapMan bin: Protein modification > phosphorylation > CMGC protein kinase superfamily > CDK protein kinase families > protein kinase (CDKD/CDK7)
Identifier: 18.4.3.1.4
Parent bin: Protein modification > phosphorylation > CMGC protein kinase superfamily > CDK protein kinase families
